Notch signaling pathway - Rhipicephalus microplus (southern cattle tick)
KEGG pathway rmp04330
Organism: Rhipicephalus microplus (southern cattle tick) (Eukaryotes > Animals > other Arthropods > Chelicerates)
Derived from the reference map by orthology, which does not show that the pathway is active here.
Class: Environmental Information Processing > Signal transduction

The Notch signaling pathway is an evolutionarily conserved, intercellular signaling mechanism essential for proper embryonic development in all metazoan organisms in the Animal kingdom. The Notch proteins (Notch1-Notch4 in vertebrates) are single-pass receptors that are activated by the Delta (or Delta-like) and Jagged/Serrate families of membrane-bound ligands. They are transported to the plasma membrane as cleaved, but otherwise intact polypeptides. Interaction with ligand leads to two additional proteolytic cleavages that liberate the Notch intracellular domain (NICD) from the plasma membrane. The NICD translocates to the nucleus, where it forms a complex with the DNA binding protein CSL, displacing a histone deacetylase (HDAc)-co-repressor (CoR) complex from CSL. Components of an activation complex, such as MAML1 and histone acetyltransferases (HATs), are recruited to the NICD-CSL complex, leading to the transcriptional activation of Notch target genes.

Interactions and regulation (reference wiring, genes placed by orthology)
* fng activates and inhibits N.
* N activates dx.
* N is linked to 119185539 [RBPSUH]/119162995 [RBPSUH]/119179057 [RBPSUH] via Notch intracellular domain.
* 119185539 [RBPSUH]/119162995 [RBPSUH]/119179057 [RBPSUH] induces expression of hry group (hry, 119160103 [HES1], 119186182 [HES1], 119162004 [HES1]), Hey and 119161132 [NRARP].
* 119185539 [RBPSUH]/119162995 [RBPSUH]/119179057 [RBPSUH] binds Bx42.
* 119165446 [DLL] activates N.
* Ser activates and inhibits N.
* Tace activates N.
* 119166728 [NUMBL]/119177196 [NUMBL] inhibits N.
* The complex of 119181466 [APH1] group (119181466 [APH1], 119171607 [APH1], 119182140 [APH1], 119187165 [APH1], 119187334 [APH1], 119178589 [APH1]) + 119164778 [PSEN1]/119167506 [PSEN1]/119173923 [PSEN2] + pen-2 + Nct activates N.
* The complex of nej/119188164 [PCAF] + 119178809 [MAML] activates 119185539 [RBPSUH]/119162995 [RBPSUH]/119179057 [RBPSUH].
* 119182088 [DVL]/119184698 [DVL] inhibits N.
* spen inhibits 119185539 [RBPSUH]/119162995 [RBPSUH]/119179057 [RBPSUH].
* The complex of 119163643 [HDAC1_2] + CtBP inhibits 119185539 [RBPSUH]/119162995 [RBPSUH]/119179057 [RBPSUH].
* hry group inhibits 119185539 [RBPSUH]/119162995 [RBPSUH]/119179057 [RBPSUH].
* The complex of 119163643 [HDAC1_2] + 119183211 [GRO]/119183235 [GRO] inhibits 119185539 [RBPSUH]/119162995 [RBPSUH]/119179057 [RBPSUH].
* The complex of 119163643 [HDAC1_2] + 119178170 [CIR] inhibits 119185539 [RBPSUH]/119162995 [RBPSUH]/119179057 [RBPSUH].
* 119161132 [NRARP] inhibits 119185539 [RBPSUH]/119162995 [RBPSUH]/119179057 [RBPSUH].

Genes
* 119165446: LOW QUALITY PROTEIN: delta-like protein 1 [K06051]
* Ser (119168297): LOW QUALITY PROTEIN: protein jagged-1a-like [K21635]
* fng (119179851): fringe glycosyltransferase-like [K05948; EC 2.4.1.222]
* N (119161444): LOW QUALITY PROTEIN: neurogenic locus Notch protein-like [K02599]
* 119185539: suppressor of hairless protein homolog [K06053]
* 119162995: recombining binding protein suppressor of hairless-like [K06053]
* 119179057: recombining binding protein suppressor of hairless-like [K06053]
* hry (119181002): transcription factor HES-4-B-like [K06054]
* 119160103: transcription factor HES-1-like [K06054]
* 119186182: protein hairy-like [K06054]
* 119162004: transcription factor HES-2-like [K06054]
* Hey (119174032): hairy/enhancer-of-split related with YRPW motif protein-like [K09091]
* 119161132: notch-regulated ankyrin repeat-containing protein-like [K26480]
* 119182088: LOW QUALITY PROTEIN: segment polarity protein dishevelled homolog DVL-3-like [K02353]
* 119184698: segment polarity protein dishevelled homolog DVL-3-like isoform X1 [K02353]
* 119166728: protein numb-like isoform X1 [K06057]
* 119177196: protein numb-like [K06057]
* dx (119175903): E3 ubiquitin-protein ligase DTX1-like [K06058; EC 2.3.2.27]
* Tace (119174711): LOW QUALITY PROTEIN: ADAM 17-like protease [K06059; EC 3.4.24.86]
* 119164778: presenilin-1-like [K04505; EC 3.4.23.-]
* 119167506: presenilin-1-like isoform X1 [K04505; EC 3.4.23.-]
* 119173923: presenilin-1-like [K04522; EC 3.4.23.-]
* pen-2 (119163958): gamma-secretase subunit PEN-2-like [K06170]
* Nct (119172166): LOW QUALITY PROTEIN: nicastrin-like [K06171]
* 119181466: gamma-secretase subunit Aph-1-like [K06172]
* 119171607: gamma-secretase subunit Aph-1-like [K06172]
* 119182140: gamma-secretase subunit Aph-1-like [K06172]
* 119187165: gamma-secretase subunit Aph-1-like [K06172]
* 119187334: gamma-secretase subunit Aph-1-like [K06172]
* 119178589: gamma-secretase subunit Aph-1-like [K06172]
* 119178809: mastermind-like protein 3 [K06061]
* nej (119179617): CREB-binding protein-like [K04498; EC 2.3.1.48]
* 119188164: LOW QUALITY PROTEIN: histone acetyltransferase KAT2A-like [K06062; EC 2.3.1.48]
* Bx42 (119186774): SNW domain-containing protein 1-like [K06063]
* CtBP (119175970): C-terminal-binding protein-like [K04496; EC 1.1.1.428]
* 119183211: transducin-like enhancer protein 1 isoform X1 [K04497]
* 119183235: transducin-like enhancer protein 4 isoform X1 [K04497]
* 119178170: corepressor interacting with RBPJ 1-like [K06066]
* spen (119161850): LOW QUALITY PROTEIN: msx2-interacting protein-like [K25100]
* 119163643: histone deacetylase 1-like [K06067; EC 3.5.1.98]
